# RNA processing > RNA 3'-end processing > mRNA polyadenylation

Organism: Anthoceros agrestis
Source: MapMan bin assignment (PLAZA 5.0)

RNA processing > RNA 3'-end processing > mRNA polyadenylation > poly(A) RNA polymerase activity (1):
AagrBONN_evm.TU.Sc2ySwM_228.4366

RNA processing > RNA 3'-end processing > mRNA polyadenylation > Cleavage and Polyadenylation Specificity Factor (CPSF) complex (11):
AagrBONN_evm.TU.Sc2ySwM_117.3689 AagrBONN_evm.TU.Sc2ySwM_228.3689 AagrBONN_evm.TU.Sc2ySwM_228.4357 AagrBONN_evm.TU.Sc2ySwM_228.5774 AagrBONN_evm.TU.Sc2ySwM_344.1040 AagrBONN_evm.TU.Sc2ySwM_344.449 AagrBONN_evm.TU.Sc2ySwM_362.1261 AagrBONN_evm.TU.Sc2ySwM_362.1264 AagrBONN_evm.TU.Sc2ySwM_362.1691 AagrBONN_evm.TU.Sc2ySwM_362.299 AagrBONN_evm.TU.Sc2ySwM_369.461

RNA processing > RNA 3'-end processing > mRNA polyadenylation > Cleavage Stimulatory Factor (CstF) complex (3):
AagrBONN_evm.TU.Sc2ySwM_117.1929, AagrBONN_evm.TU.Sc2ySwM_228.143, AagrBONN_evm.TU.Sc2ySwM_362.2211

RNA processing > RNA 3'-end processing > mRNA polyadenylation > Cleavage Factor I (CF-Im) complex (3):
- AagrBONN_evm.TU.Sc2ySwM_117.619
- AagrBONN_evm.TU.Sc2ySwM_228.2119
- AagrBONN_evm.TU.Sc2ySwM_344.2179

RNA processing > RNA 3'-end processing > mRNA polyadenylation > Cleavage Factor II (CF-IIm) complex (2):
- AagrBONN_evm.TU.Sc2ySwM_228.3569
- AagrBONN_evm.TU.Sc2ySwM_344.3939

Identifier: 16.3.1
Parent bin: RNA processing > RNA 3'-end processing
Child terms with annotated genes: RNA processing > RNA 3'-end processing > mRNA polyadenylation > poly(A) RNA polymerase activity (1); RNA processing > RNA 3'-end processing > mRNA polyadenylation > Cleavage and Polyadenylation Specificity Factor (CPSF) complex (11); RNA processing > RNA 3'-end processing > mRNA polyadenylation > Cleavage Stimulatory Factor (CstF) complex (3); RNA processing > RNA 3'-end processing > mRNA polyadenylation > Cleavage Factor I (CF-Im) complex (3); RNA processing > RNA 3'-end processing > mRNA polyadenylation > Cleavage Factor II (CF-IIm) complex (2)
